Pathway: beta-Lactam resistance - Akkermansia biwaensis
KEGG pathway abiw01501
Organism: Akkermansia biwaensis (Prokaryotes > Bacteria > Verrucomicrobiota > Akkermansia)
Projected from a reference pathway through KEGG orthologs, so not all of it need apply to this organism.
Class: Human Diseases > Drug resistance: antimicrobial

The beta-lactam antibiotics are the most widely used group of antibiotics, which exert their effect by interfering with the structural crosslinking of peptidoglycans in bacterial cell walls. Over the past decades, a rapid increase in the number of beta-lactam-resistant clinical isolates is observed. Bacterial resistance to beta-lactam antibiotics can be achieved by any of the following strategies: producing inactivating enzymes called beta-lactamases, altering the beta-lactam targets of penicillin-binding proteins (PBPs), reducing transport of beta-lactams into the periplasmic space via changes in porins, and using the mechanisms for exclusion of beta-lactams by way of efflux pumps. Resistance may result from intrinsic properties of organisms, through gene mutations, and through plasmid- and transposon-specified genes.

[Interactions and regulation (reference wiring, genes placed by orthology)]
- Abiwalacus_17280 [penP] inhibits beta-Lactam antibiotics.
- beta-Lactam antibiotics inhibits ponA, Abiwalacus_13300 [mrdA] and the complex of Abiwalacus_16840 [acrB] group (Abiwalacus_16840 [acrB], Abiwalacus_19370 [acrB], Abiwalacus_23540 [acrB], Abiwalacus_23140 [mexY]) + amrA group (amrA, Abiwalacus_16850 [acrA], Abiwalacus_19380 [acrA], Abiwalacus_23530 [acrA]) + Abiwalacus_14710 [oprM]/Abiwalacus_19360 [oprM].
- beta-Lactam antibiotics indirectly activates Abiwalacus_17680 [oppA] group (Abiwalacus_17680 [oppA], Abiwalacus_17690 [oppB], Abiwalacus_17700 [oppC], Abiwalacus_05760 [oppD]).

[Genes]
- Abiwalacus_17680: hypothetical protein [K15580]
- Abiwalacus_17690: ABC transporter [K15581]
- Abiwalacus_17700: peptide ABC transporter permease [K15582]
- Abiwalacus_05760: peptide ABC transporter ATP-binding protein [K15583]
- Abiwalacus_17280: CepA family class A extended-spectrum beta-lactamase [K17836; EC 3.5.2.6]
- amrA (Abiwalacus_23150): periplasmic multidrug efflux lipoprotein [K18094]
- Abiwalacus_23140: AmrB family multidrug efflux RND transporter permease subunit [K18095]
- Abiwalacus_16850: MexE family multidrug efflux RND transporter periplasmic adaptor subunit [K03585]
- Abiwalacus_19380: MexE family multidrug efflux RND transporter periplasmic adaptor subunit [K03585]
- Abiwalacus_23530: hemolysin secretion protein D [K03585]
- Abiwalacus_16840: multidrug efflux RND transporter permease subunit [K18138]
- Abiwalacus_19370: multidrug efflux RND transporter permease subunit [K18138]
- Abiwalacus_23540: transporter [K18138]
- Abiwalacus_14710: RND transporter [K18139]
- Abiwalacus_19360: RND transporter [K18139]
- ponA (Abiwalacus_17340): penicillin-binding protein [K05366; EC 2.4.99.28, 3.4.16.4]
- Abiwalacus_13300: hypothetical protein [K05515; EC 3.4.16.4]
